Chorismate biosynthesis in Paracoccus sigandri

Class: Metabolic intermediate biosynthesis. Proteins placed by automatic annotation (unreviewed entries).

Sub-pathway: chorismate from D-erythrose 4-phosphate and phosphoenolpyruvate
Step 2 of 7: 3-dehydroquinate synthase (EC 4.2.3.4). Genes: aroB (D3P05_16590, A0A419A3T0)
  7-phospho-2-dehydro-3-deoxy-D-arabino-heptonate = 3-dehydroquinate + phosphate [RHEA:21968]
Step 3 of 7: 3-dehydroquinate dehydratase (EC 4.2.1.10). Genes: D3P05_24100 (A0A418ZQM9), aroQ (D3P05_23505, A0A418ZS55), D3P05_20100 (A0A418ZXA0), aroQ (D3P05_20120, A0A418ZXA8), aroQ (D3P05_19740, A0A418ZXX7)
  3-dehydroquinate = 3-dehydroshikimate + H2O [RHEA:21096]
Step 4 of 7: shikimate dehydrogenase (NADP(+)) (EC 1.1.1.25). Genes: aroE (D3P05_01705, A0A419ABZ6)
  shikimate + NADP(+) = 3-dehydroshikimate + NADPH + H(+) [RHEA:17737]
Step 6 of 7: 3-phosphoshikimate 1-carboxyvinyltransferase (EC 2.5.1.19). Genes: aroA (D3P05_20290, A0A418ZWX6)
  3-phosphoshikimate + phosphoenolpyruvate = 5-O-(1-carboxyvinyl)-3-phosphoshikimate + phosphate [RHEA:21256]
Step 7 of 7: chorismate synthase (EC 4.2.3.5). Genes: aroC (D3P05_05270, A0A419A9S9)
  5-O-(1-carboxyvinyl)-3-phosphoshikimate = chorismate + phosphate [RHEA:21020]
